Organism: Amylolactobacillus amylophilus DSM 20533 = JCM 1125. Proteins placed by automatic annotation (unreviewed entries).

Sub-pathway: L-asparagine from L-aspartate (ammonia route)
Step 1 of 1: aspartate--ammonia ligase (EC 6.3.1.1). Genes: asnA (FD40_GL000031, A0A0R1YNI0), asnA (LA20533_05850, A0A1L6XEC9)
  L-aspartate + NH4(+) + ATP = L-asparagine + AMP + diphosphate + H(+) [RHEA:11372]

Pathway: L-asparagine biosynthesis (amino-acid biosynthesis) in Amylolactobacillus amylophilus DSM 20533 = JCM 1125.
